AGORA2 Alistipes shahii ERR2221307: Methionine and cysteine metabolism
Organism: Alistipes shahii ERR2221307
13 reactions and 9 genes.

1. Adenosylhomocysteinase (AHC), EC 3.3.1.1
   S-Adenosyl-L-homocysteine + H2O ⇌ Adenosine + L-homocysteine  (cytosol)
   Genes: ERR2221307.contigs.RAST.CDS.1703

2. O-Acetyl-L-homoserine acetate-lyase (AHSERL3), EC 2.5.1.49
   O-Acetyl-L-homoserine + Reduced thioredoxin + thiosulfate(2-) ⇌ Acetate + H+ + L-homocysteine + Sulfite + Oxidized thioredoxin  (cytosol)
   Genes: ERR2221307.contigs.RAST.CDS.727

3. cysteine synthase (Thiosulfate) (CYSS3r), EC 2.5.1.47
   O-Acetyl-L-serine + Reduced thioredoxin + thiosulfate(2-) ⇌ Acetate + L-cysteine + H+ + Sulfite + Oxidized thioredoxin  (cytosol)
   Genes: ERR2221307.contigs.RAST.CDS.176

4. Cysteine Desulfhydrase (CYSDS), EC 4.4.1.1
   L-cysteine + H2O → Hydrogen sulfide + Ammonium + Pyruvate  (cytosol)
   Genes: ERR2221307.contigs.RAST.CDS.2068

5. O-acetylhomoserine (thiol)-lyase (AHSERL2), EC 2.5.1.49
   O-Acetyl-L-homoserine + Hydrogen sulfide → Acetate + H+ + L-homocysteine  (cytosol)
   Genes: ERR2221307.contigs.RAST.CDS.727

6. 5-MethyltetrahydrofolateL-homocysteine S-methyltransferase (METSr), EC 2.1.1.13
   5-Methyltetrahydrofolate + L-homocysteine ⇌ H+ + L-methionine + 5,6,7,8-Tetrahydrofolate  (cytosol)
   Genes: ERR2221307.contigs.RAST.CDS.1195

7. Methionine Adenosyltransferase (METAT), EC 2.5.1.6
   ATP + H2O + L-methionine → S-Adenosyl-L-methionine + phosphate + Diphosphate  (cytosol)
   Genes: ERR2221307.contigs.RAST.CDS.1188

8. L-methionine-S-oxide reductase, reversible (METSOXR1r), EC 1.8.4.13, 1.8.4.14
   L-Methionine Sulfoxide + Reduced thioredoxin ⇌ H2O + L-methionine + Oxidized thioredoxin  (cytosol)
   Genes: ERR2221307.contigs.RAST.CDS.2073

9. cysteine synthase (CYSS), EC 2.5.1.47
   O-Acetyl-L-serine + Hydrogen sulfide → Acetate + L-cysteine + H+  (cytosol)
   Genes: ERR2221307.contigs.RAST.CDS.176

10. O-succinylhomoserine lyase (H2S), irreversible (SHSL2), EC 4.2.99.9
   Hydrogen sulfide + O-Succinyl-L-homoserine → H+ + L-homocysteine + Succinate  (cytosol)
   Genes: ERR2221307.contigs.RAST.CDS.727

11. cystathionine b-lyase (CYSTL), EC 4.4.1.8
   L-cystathionine + H2O → L-homocysteine + Ammonium + Pyruvate  (cytosol)
   Genes: ERR2221307.contigs.RAST.CDS.2068

12. homoserine O-trans-acetylase (HSERTA), EC 2.3.1.31
   Acetyl-CoA + L-homoserine ⇌ O-Acetyl-L-homoserine + CoA  (cytosol)
   Genes: ERR2221307.contigs.RAST.CDS.726

13. L-Serine Ammonia-Lyase Ec:4.3.1.17 (r0060)
   L-serine → Ammonium + Pyruvate  (cytosol)
   Genes: ERR2221307.contigs.RAST.CDS.203